A KEGG organism pathway
Organism: Pectobacterium aquaticum (Prokaryotes > Bacteria > Enterobacteria > Pectobacterium)
Genes are placed on KEGG's reference pathway by orthology. The organism may not use every step.

## Reaction sequence 1
Step 1: L-Valine <=> 3-Methyl-2-oxobutanoic acid. L-Valine + 2-Oxoglutarate <=> 3-Methyl-2-oxobutanoic acid + L-Glutamate (R01214, EC 2.6.1.42). Catalysed by branched-chain amino acid aminotransferase: DMB82_0019325, DMB82_0020215.
Step 2: 3-Methyl-2-oxobutanoic acid => 2-Dehydropantoate. 5,10-Methylenetetrahydrofolate + 3-Methyl-2-oxobutanoic acid + H2O <=> Tetrahydrofolate + 2-Dehydropantoate (R01226, EC 2.1.2.11). Catalysed by 3-methyl-2-oxobutanoate hydroxymethyltransferase: panB (DMB82_0005685).
Step 3: 2-Dehydropantoate <=> (R)-Pantoate. (R)-Pantoate + NADP+ <=> 2-Dehydropantoate + NADPH + H+ (R02472, EC 1.1.1.169). Catalysed by 2-dehydropantoate 2-reductase: panE (DMB82_0015180).
Step 4: New starting compound: L-Aspartate => beta-Alanine. L-Aspartate <=> beta-Alanine + CO2 (R00489, EC 4.1.1.11). Catalysed by aspartate 1-decarboxylase: panD (DMB82_0005675).
Step 5: (R)-Pantoate + beta-Alanine => Pantothenate. ATP + (R)-Pantoate + beta-Alanine <=> AMP + Diphosphate + Pantothenate (R02473, EC 6.3.2.1). Catalysed by pantoate--beta-alanine ligase: panC (DMB82_0005680).

## Reaction sequence 2
Step 1: Pantothenate => D-4'-Phosphopantothenate. ATP + Pantothenate <=> ADP + D-4'-Phosphopantothenate (R03018, EC 2.7.1.33). Catalysed by type I pantothenate kinase: coaA (DMB82_0000930).
Step 2: D-4'-Phosphopantothenate => (R)-4'-Phosphopantothenoyl-L-cysteine. CTP + D-4'-Phosphopantothenate + L-Cysteine <=> CMP + Diphosphate + (R)-4'-Phosphopantothenoyl-L-cysteine (R04231, EC 6.3.2.5). Catalysed by phosphopantothenoylcysteine decarboxylase / phosphopantothenate---cysteine ligase: coaBC (DMB82_0019665).
Step 3: (R)-4'-Phosphopantothenoyl-L-cysteine => Pantetheine 4'-phosphate. (R)-4'-Phosphopantothenoyl-L-cysteine <=> Pantetheine 4'-phosphate + CO2 (R03269, EC 4.1.1.36). Catalysed by phosphopantothenoylcysteine decarboxylase / phosphopantothenate---cysteine ligase: coaBC.
Step 4: Pantetheine 4'-phosphate <=> Dephospho-CoA. ATP + Pantetheine 4'-phosphate <=> Diphosphate + Dephospho-CoA (R03035, EC 2.7.7.3). Catalysed by pantetheine-phosphate adenylyltransferase: coaD (DMB82_0019630).
Step 5: Dephospho-CoA => CoA. ATP + Dephospho-CoA <=> ADP + CoA (R00130, EC 2.7.1.24). Catalysed by dephospho-CoA kinase: coaE (DMB82_0017100).

## Further reactions
* Pantetheine 4'-phosphate <=> Dephospho-CoA. Dephospho-CoA + H2O <=> Pantetheine 4'-phosphate + AMP (R03036, EC 3.6.1.9). Catalysed by nucleoside triphosphate diphosphatase: mazG (DMB82_0004495).
* CoA + Apo-[acyl-carrier protein] => Acyl-carrier protein + Adenosine 3',5'-bisphosphate. CoA + Apo-[acyl-carrier protein] <=> Adenosine 3',5'-bisphosphate + Acyl-carrier protein (R01625, EC 2.7.8.7). Catalysed by holo-[acyl-carrier protein] synthase: acpS (DMB82_0005935); enterobactin synthetase component D / holo-[acyl-carrier protein] synthase: DMB82_0002665.
* Acyl-carrier protein => Pantetheine 4'-phosphate + Apo-[acyl-carrier protein]. Acyl-carrier protein + H2O <=> Pantetheine 4'-phosphate + Apo-[acyl-carrier protein] (R01623, EC 3.1.4.14). Catalysed by acyl carrier protein phosphodiesterase: DMB82_0015270.
* Pyruvate => (S)-2-Acetolactate. (S)-2-Acetolactate + CO2 <=> 2 Pyruvate (R00226, EC 2.2.1.6). Catalysed by acetolactate synthase I/II/III large subunit: alsS (DMB82_0003785), ilvI (DMB82_0017230), ilvB (DMB82_0017320), ilvG (DMB82_0019335); acetolactate synthase I/III small subunit: ilvN (DMB82_0017225), ilvN (DMB82_0017325); acetolactate synthase II small subunit: ilvM (DMB82_0019330).
* (S)-2-Acetolactate => (R)-2,3-Dihydroxy-3-methylbutanoate. (R)-2,3-Dihydroxy-3-methylbutanoate + NADP+ <=> (S)-2-Acetolactate + NADPH + H+ (R04439, EC 1.1.1.86). Catalysed by ketol-acid reductoisomerase: ilvC (DMB82_0019295).
* (R)-2,3-Dihydroxy-3-methylbutanoate => 3-Methyl-2-oxobutanoic acid. (R)-2,3-Dihydroxy-3-methylbutanoate <=> 3-Methyl-2-oxobutanoic acid + H2O (R04441, EC 4.2.1.9). Catalysed by dihydroxy-acid dehydratase: ilvD (DMB82_0019320).
* Pantetheine => Pantetheine 4'-phosphate. ATP + Pantetheine <=> ADP + Pantetheine 4'-phosphate (R02971, EC 2.7.1.33). Catalysed by type I pantothenate kinase: coaA.
* N-((R)-Pantothenoyl)-L-cysteine => (R)-4'-Phosphopantothenoyl-L-cysteine. ATP + N-((R)-Pantothenoyl)-L-cysteine <=> ADP + (R)-4'-Phosphopantothenoyl-L-cysteine (R04391, EC 2.7.1.33). Catalysed by type I pantothenate kinase: coaA.

The pathway described above: Pantothenate and CoA biosynthesis - Pectobacterium aquaticum
KEGG pathway paqu00770
Class: Metabolism > Metabolism of cofactors and vitamins

## Modules complete in this genome
* Valine/isoleucine biosynthesis, pyruvate => valine / 2-oxobutanoate => isoleucine (M00019)
* Pantothenate biosynthesis, valine/L-aspartate => pantothenate (M00119)
* Coenzyme A biosynthesis, pantothenate => CoA (M00120)
